# Cell cycle organisation > organellar DNA replication > genome stability maintenance

Organism: Coffea canephora
Source: MapMan bin assignment (PLAZA 5.0)

Cell cycle organisation > organellar DNA replication > genome stability maintenance > recombinase (RecA) (3):
- Cc06_g11530
- Cc05_g15940
- Cc06_g18230

Cell cycle organisation > organellar DNA replication > genome stability maintenance > DNA translocase (RecG) (1):
- Cc11_g08660

Cell cycle organisation > organellar DNA replication > genome stability maintenance > RecA-activity modulator (RecX) (1):
Cc05_g15360

Cell cycle organisation > organellar DNA replication > genome stability maintenance > RecA-activity effector (RadA) (1):
Cc04_g02430

Cell cycle organisation > organellar DNA replication > genome stability maintenance > regulatory factor (MSH1) (1):
- Cc03_g06420

Identifier: 13.5.8
Parent bin: Cell cycle organisation > organellar DNA replication
Child terms with annotated genes: Cell cycle organisation > organellar DNA replication > genome stability maintenance > recombinase (RecA) (3); Cell cycle organisation > organellar DNA replication > genome stability maintenance > DNA translocase (RecG) (1); Cell cycle organisation > organellar DNA replication > genome stability maintenance > RecA-activity modulator (RecX) (1); Cell cycle organisation > organellar DNA replication > genome stability maintenance > RecA-activity effector (RadA) (1); Cell cycle organisation > organellar DNA replication > genome stability maintenance > regulatory factor (MSH1) (1)
